Organism: Hordeum vulgare
Source: MapMan bin assignment (PLAZA 5.0)

Genes assigned to this bin (1):
- Horvu_MOREX_4H01G518100

MapMan bin: Solute transport > porins > outer membrane porin (OEP23)
Identifier: 24.4.3
Parent bin: Solute transport > porins
